urea cycle in Corynebacterium pseudopelargi
Subsystem of Corynebacterium-Pseudopelargi (paromita98/RECONSTRUCTION-OF-GENOME-SCALE-METABOLIC-MODEL), a genome-scale metabolic model of Corynebacterium pseudopelargi. It holds 4 reactions and 3 genes.

1. Carbon-dioxide:ammonia ligase (ADP-forming,carbamate-phosphorylating) (rxn00113_c0), EC 6.3.4.16, 2.7.2.5
   H2O + CO2 + NH3 + 2 ATP -> Phosphate + 3 H+ + 2 ADP + Carbamoylphosphate  (cytosol)
   Genes: NZ_CP033898_1_1113228_1116551

2. Carbamoyl-phosphate:L-ornithine carbamoyltransferase (rxn01019_c0), EC 2.1.3.3
   Carbamoylphosphate + Ornithine -> Phosphate + H+ + Citrulline  (cytosol)

3. L-Citrulline:L-aspartate ligase (AMP-forming) (rxn01434_c0), EC 6.3.4.5
   ATP + Citrulline + L-Aspartate -> PPi + 2 H+ + AMP + L-Argininosuccinate  (cytosol)
   Genes: NZ_CP033898_1_1311504_1310320

4. 2-(Nomega-L-arginino)succinate arginine-lyase (fumarate-forming) (rxn00802_c0), EC 4.3.2.1
   L-Argininosuccinate <-> Fumarate + L-Arginine  (cytosol)
   Genes: NZ_CP033898_1_1310298_1308883